# Protein translocation > nucleus > nucleocytoplasmic transport > cargo receptor activities > import karyopherin (IMB3)

Organism: Vanilla planifolia
Source: MapMan bin assignment (PLAZA 5.0)

Genes assigned to this bin (2):
- HPP92_006106
- HPP92_009596

Identifier: 23.5.1.2.4
Parent bin: Protein translocation > nucleus > nucleocytoplasmic transport > cargo receptor activities
